LPS core biosynthesis in Thalassorhabdomicrobium marinisediminis

Class: Bacterial outer membrane biogenesis. Proteins placed by automatic annotation (unreviewed entries).

Member: lipid IVA 3-deoxy-D-manno-octulosonic acid transferase (EC 2.4.99.12). Genes: DC363_09225 (A0A2T7FX04), DC363_09270 (A0A2T7FX25), DC363_04045 (A0A2T7G049)
  lipid IVA (E. coli) + CMP-3-deoxy-beta-D-manno-octulosonate = alpha-Kdo-(2->6)-lipid IVA (E. coli) + CMP + H(+) [RHEA:28066]
